Inositol phosphate metabolism in Enterococcus faecalis ERR2221313
Subsystem of AGORA2 Enterococcus faecalis ERR2221313, a genome-scale metabolic model of Enterococcus faecalis ERR2221313, version 2.01. It holds 9 reactions and 6 genes.

1. Myo-Inositol 1-Phosphatase (MI1PP), EC 3.1.3.25
   H2O + 1D-myo-inositol 1-phosphate(2-) → myo-inositol + phosphate  (cytosol)
   Genes: ERR2221313.contigs.RAST.CDS.2697

2. inositol 2 dehydrogenase (INS2D), EC 1.1.1.18
   myo-inositol + NAD+ → 2-Inosose + H+ + NADH  (cytosol)
   Genes: ERR2221313.contigs.RAST.CDS.2590

3. 2-Inosose dehydratase (2INSD), EC 4.2.1.44
   2-Inosose → D-2,3-Diketo 4-deoxy-epi-inositol + H2O  (cytosol)
   Genes: ERR2221313.contigs.RAST.CDS.2589

4. D-2,3-Diketo 4-deoxy-epi-inositol dehydratase (DKDID), EC 3.7.1
   D-2,3-Diketo 4-deoxy-epi-inositol + H2O → 2-deoxy-5-keto-D-gluconic acid + H+  (cytosol)
   Genes: ERR2221313.contigs.RAST.CDS.2594

5. 5-deoxy-glucuronate isomerase (EC 5.3.1.-) (5DGCLURI), EC 5.3.1.30
   5-Deoxy glucuronic acid ⇌ 2-deoxy-5-keto-D-gluconic acid  (cytosol)
   Genes: ERR2221313.contigs.RAST.CDS.2593

6. 2-Deoxy-5-Keto-D-gluconate kinase (D5KGK), EC 2.7.1.92
   ATP + 2-deoxy-5-keto-D-gluconic acid → ADP + 6-phosphonato-5-dehydro-2-deoxy-D-gluconate(3-) + H+  (cytosol)
   Genes: ERR2221313.contigs.RAST.CDS.2593 and ERR2221313.contigs.RAST.CDS.2595

7. D-2,3-Dikety 4-deoxy-epi-inisitol dehydratase (DKDID2), EC 3.7.1.22
   D-2,3-Diketo 4-deoxy-epi-inositol + H2O → 5-Deoxy glucuronic acid + H+  (cytosol)
   Genes: ERR2221313.contigs.RAST.CDS.2594

8. Myo-Inositol 3-Phosphatase (MI3PP), EC 3.1.3.25
   H2O + 1D-myo-inositol 3-phosphate(2-) → myo-inositol + phosphate  (cytosol)
   Genes: ERR2221313.contigs.RAST.CDS.2697

9. Myo-Inositol 4-Phosphatase (MI4PP), EC 3.1.3.25
   H2O + 1D-myo-inositol 4-phosphate(2-) → myo-inositol + phosphate  (cytosol)
   Genes: ERR2221313.contigs.RAST.CDS.2697